Organism: Magnolia biondii
Source: MapMan bin assignment (PLAZA 5.0)

Genes assigned to this bin (1):
- MBI15_g24176_MAGBIO

MapMan bin: DNA damage response > nucleotide excision repair (NER) > DNA repair endonuclease (XPG)
Identifier: 14.6.5
Parent bin: DNA damage response > nucleotide excision repair (NER)
